# Naphthalene degradation - Aminithiophilus ramosus
KEGG pathway aram00626
Organism: Aminithiophilus ramosus (Prokaryotes > Bacteria > Synergistota > Aminithiophilus)
Projected from a reference pathway through KEGG orthologs, so not all of it need apply to this organism.
Class: Metabolism > Xenobiotics biodegradation and metabolism

Reactions
  1-Hydroxymethylnaphthalene => 1-Naphthaldehyde. 1-Hydroxymethylnaphthalene + NAD+ <=> 1-Naphthaldehyde + NADH + H+ (R06917, EC 1.1.1.1). Catalysed by alcohol dehydrogenase: KAR29_12090.
  (2-Naphthyl)methanol => 2-Naphthaldehyde. (2-Naphthyl)methanol + NAD+ <=> 2-Naphthaldehyde + NADH + H+ (R06927, EC 1.1.1.1). Catalysed by alcohol dehydrogenase: KAR29_12090.
